A KEGG organism pathway
Organism: Allosphingosinicella flava (Prokaryotes > Bacteria > Alphaproteobacteria > Allosphingosinicella)
Derived from the reference map by orthology, which does not show that the pathway is active here.

Reactions
Palmitoyl-CoA => Hexadecanoic acid. Palmitoyl-CoA + H2O <=> CoA + Hexadecanoic acid (R01274, EC 3.1.2.2, 3.1.2.-). Catalysed by acyl-CoA thioesterase I: IC614_00870; acyl-CoA thioesterase: IC614_07040, IC614_10530.

The pathway described above: Biosynthesis of unsaturated fatty acids - Allosphingosinicella flava
KEGG pathway sflv01040
Class: Metabolism > Lipid metabolism
